EMBL GEMs Vibrio sonorensis CAIM 1076: Pyruvate metabolism
Organism: Vibrio sonorensis CAIM 1076
11 reactions and 18 genes.
The model file names no subsystems; reactions are grouped by the subsystem or pathway that their identifiers have in BiGG, VMH, KEGG or MetaCyc, so a group may be only a fragment of its pathway.

reaction | equation | compartment | EC | gene rule | PMID
ACKr: Acetate kinase | Acetate + ATP ⇌ Acetyl phosphate + ADP | cytosol | 2.7.2.15 | WP_070962974.1 or WP_070966924.1 or WP_070967795.1 | -
PTAr: Phosphotransacetylase | Acetyl-CoA + Phosphate ⇌ Acetyl phosphate + CoA | cytosol | 2.3.1.8 | WP_070962973.1 | -
ACS: Acetyl-CoA synthetase | Acetate + ATP + CoA → Acetyl-CoA + AMP + Diphosphate | cytosol | 6.2.1.1 | WP_070966021.1 | -
ACALD: Acetaldehyde dehydrogenase (acetylating) | Acetaldehyde + CoA + NAD+ ⇌ Acetyl-CoA + H+ + NADH | cytosol | 1.2.1.10 | WP_070967327.1 | -
ADHEr: Acetaldehyde dehydrogenase | Acetyl-CoA + 2 H+ + 2 NADH → CoA + Ethanol + 2 NAD+ | cytosol | - | WP_070967327.1 | -
ALCD2x: Alcohol dehydrogenase (ethanol) | Ethanol + NAD+ ⇌ Acetaldehyde + H+ + NADH | cytosol | 1.1.1.71 | WP_070965132.1 or WP_070965907.1 or WP_070967327.1 or WP_070969640.1 | -
ALCD2ir: Alcohol dehydrogenase  reverse rxn  acetaldehyde   ethanol | Acetaldehyde + H+ + NADH → Ethanol + NAD+ | cytosol | 1.1.1.71 | WP_070965132.1 | -
LDH_D: D-lactate dehydrogenase | D-Lactate + NAD+ ⇌ H+ + NADH + Pyruvate | cytosol | 1.1.1.28 | WP_070967020.1 or WP_070971290.1 | -
PFL: Pyruvate formate lyase | CoA + Pyruvate → Acetyl-CoA + Formate | cytosol | 2.3.1.54 | WP_070962460.1 or WP_070963011.1 or (WP_070962460.1 and WP_070963009.1) or (WP_070963009.1 and WP_070963011.1) or (WP_070962460.1 and WP_070963009.1 and WP_070963011.1) | -
PFOR: Pyruvate flavodoxin oxidoreductase | CoA + H+ + Pyruvate + Flavodoxin (oxidized) - obsolete → Acetyl-CoA + CO2 + Flavodoxin (reduced) - obsolete | cytosol | 1.2.7.-, 1.2.7.1 | (WP_070962714.1 and WP_070965739.1) or (WP_070965739.1 and WP_070970366.1) | -
OAADC: Oxaloacetate decarboxylase | H+ + Oxaloacetate → CO2 + Pyruvate | cytosol | 4.1.1.3 | WP_070971646.1 | -